A KEGG organism pathway
Organism: Corynebacterium auris (Prokaryotes > Bacteria > Actinomycetota > Corynebacterium)
The steps and any description are KEGG's general ones. This genome's genes are matched to them by orthology.
Only part of this genome's gene assignments is listed here.

Reactions
- Benzoyl phosphate => Benzoate. Benzoyl phosphate + H2O <=> Benzoate + Orthophosphate (R01421, EC 3.6.1.7). Catalysed by acylphosphatase: yccX (CAURIS_07185).

This pathway is Aminobenzoate degradation - Corynebacterium auris.
KEGG pathway caui00627
Class: Metabolism > Xenobiotics biodegradation and metabolism
